Sphingolipid metabolism - Corynebacterium aquilae
KEGG pathway caqu00600
Organism: Corynebacterium aquilae (Prokaryotes > Bacteria > Actinomycetota > Corynebacterium)
Genes are placed on KEGG's reference pathway by orthology. The organism may not use every step.
Class: Metabolism > Lipid metabolism

Reactions
GM4 => Galactosylceramide. Galactosylceramide + N-Acetylneuraminate <=> GM4 + H2O (R04018, EC 3.2.1.18). Catalysed by sialidase-1: CAQU_01300, CAQU_07700.
GM3 => Lactosylceramide. Lactosylceramide + N-Acetylneuraminate <=> GM3 + H2O (R03491, EC 3.2.1.18). Catalysed by sialidase-1: CAQU_01300, CAQU_07700.
